CTP biosynthesis via de novo pathway in Enterococcus rotai

Class: Pyrimidine metabolism. Proteins placed by automatic annotation (unreviewed entries).

Sub-pathway: UDP from UMP (UMPK route)
Step 1 of 1: UMP kinase (EC 2.7.4.22). Genes: pyrH (ATZ35_13885, A0A0U2LY61)
  UMP + ATP = UDP + ADP [RHEA:24400]

Sub-pathway: CTP from UDP
Step 2 of 2: CTP synthase (glutamine hydrolyzing) (EC 6.3.4.2). Genes: pyrG (ATZ35_12225, A0A0U2IUZ1)
  UTP + L-glutamine + ATP + H2O = CTP + L-glutamate + ADP + phosphate + 2 H(+) [RHEA:26426]
  UTP + NH4(+) + ATP = CTP + ADP + phosphate + 2 H(+) [RHEA:16597]
  L-glutamine + H2O = L-glutamate + NH4(+) [RHEA:15889]
